EMBL GEMs Mycobacterium phlei CCUG 21000: Methylglyoxal Metabolism
Organism: Mycobacterium phlei CCUG 21000
3 reactions and 5 genes.
The model file names no subsystems; reactions are grouped by the subsystem or pathway that their identifiers have in BiGG, VMH, KEGG or MetaCyc, so a group may be only a fragment of its pathway.

- H2O + (R)-S-Lactoylglutathione -> Reduced glutathione + H+ + D-Lactate in the cytosol. Hydroxyacylglutathione hydrolase (EC 3.1.2.6), encoded by DYB71_RS05940 or DYB71_RS17105.
- Dihydroxyacetone phosphate -> Methylglyoxal + Phosphate in the cytosol. Methylglyoxal synthase (EC 4.2.3.3), encoded by DYB71_RS23225 (can also be spontaneous).
- H+ + Methylglyoxal + NADPH -> Acetol + NADP+ in the cytosol. Aldose reductase (methylglyoxal) (EC 1.1.1.-), encoded by DYB71_RS10385 or DYB71_RS19480.

Genes: DYB71_RS10385, DYB71_RS19480, DYB71_RS05940, DYB71_RS17105, DYB71_RS23225